Pathway: Folate biosynthesis - Streptococcus rubneri
KEGG pathway srun00790
Organism: Streptococcus rubneri (Prokaryotes > Bacteria > Bacilli > Streptococcus)
Genes are placed on KEGG's reference pathway by orthology. The organism may not use every step.
Class: Metabolism > Metabolism of cofactors and vitamins

[Tetrahydrofolate biosynthesis, GTP => THF (module M00126, partly present)]
(1) GTP => Formamidopyrimidine nucleoside triphosphate. GTP + H2O <=> Formamidopyrimidine nucleoside triphosphate (R00428, EC 3.5.4.16). Catalysed by GTP cyclohydrolase IA: folE (LPB404_01960).
(2) Formamidopyrimidine nucleoside triphosphate => 2,5-Diaminopyrimidine nucleoside triphosphate. Formamidopyrimidine nucleoside triphosphate + H2O <=> 2,5-Diaminopyrimidine nucleoside triphosphate + Formate (R05046, EC 3.5.4.16). Catalysed by GTP cyclohydrolase IA: folE.
(3) 2,5-Diaminopyrimidine nucleoside triphosphate <=> 2,5-Diamino-6-(5'-triphosphoryl-3',4'-trihydroxy-2'-oxopentyl)-amino-4-oxopyrimidine (R05048, EC 3.5.4.16). Catalysed by GTP cyclohydrolase IA: folE.
(4) 2,5-Diamino-6-(5'-triphosphoryl-3',4'-trihydroxy-2'-oxopentyl)-amino-4-oxopyrimidine => 7,8-Dihydroneopterin 3'-triphosphate. 7,8-Dihydroneopterin 3'-triphosphate + H2O <=> 2,5-Diamino-6-(5'-triphosphoryl-3',4'-trihydroxy-2'-oxopentyl)-amino-4-oxopyrimidine (R04639, EC 3.5.4.16). Catalysed by GTP cyclohydrolase IA: folE.
(5) 7,8-Dihydroneopterin 3'-triphosphate => Dihydroneopterin phosphate. Reaction R04638. No gene is listed for this step.
(6) Dihydroneopterin phosphate => 7,8-Dihydroneopterin. Reaction R04621. No gene is listed for this step.
(7) 7,8-Dihydroneopterin => 6-(Hydroxymethyl)-7,8-dihydropterin. 7,8-Dihydroneopterin <=> Glycolaldehyde + 6-(Hydroxymethyl)-7,8-dihydropterin (R03504, EC 4.1.2.25). Catalysed by dihydroneopterin aldolase / 2-amino-4-hydroxy-6-hydroxymethyldihydropteridine diphosphokinase: folK (LPB404_01965).
(8) 6-(Hydroxymethyl)-7,8-dihydropterin => 6-Hydroxymethyl-7,8-dihydropterin diphosphate. ATP + 6-(Hydroxymethyl)-7,8-dihydropterin <=> AMP + 6-Hydroxymethyl-7,8-dihydropterin diphosphate (R03503, EC 2.7.6.3). Catalysed by dihydroneopterin aldolase / 2-amino-4-hydroxy-6-hydroxymethyldihydropteridine diphosphokinase: folK.
(9) From the product of step 7: 6-(Hydroxymethyl)-7,8-dihydropterin => Dihydropteroate. 6-(Hydroxymethyl)-7,8-dihydropterin + 4-Aminobenzoate <=> Dihydropteroate + H2O (R03066, EC 2.5.1.15). Catalysed by dihydropteroate synthase: folP (LPB404_01950).
(10) From the product of step 8: 6-Hydroxymethyl-7,8-dihydropterin diphosphate => Dihydropteroate. 6-Hydroxymethyl-7,8-dihydropterin diphosphate + 4-Aminobenzoate <=> Diphosphate + Dihydropteroate (R03067, EC 2.5.1.15). Catalysed by dihydropteroate synthase: folP.
(11) Dihydropteroate => Dihydrofolate. ATP + Dihydropteroate + L-Glutamate <=> ADP + Orthophosphate + Dihydrofolate (R02237, EC 6.3.2.12, 6.3.2.17). Catalysed by dihydrofolate synthase / folylpolyglutamate synthase: LPB404_00420, LPB404_01955.
(12) Dihydrofolate <=> Tetrahydrofolate. Tetrahydrofolate + NAD+ <=> Dihydrofolate + NADH + H+ (R00936, EC 1.5.1.3). Catalysed by dihydrofolate reductase: LPB404_05895. Alternatively: Tetrahydrofolate + NADP+ <=> Dihydrofolate + NADPH + H+ (R00939, EC 1.5.1.3). Catalysed by dihydrofolate reductase: LPB404_05895.

[Further reactions]
* Dihydrofolate <=> Folate. Dihydrofolate + NAD+ <=> Folate + NADH + H+ (R02235, EC 1.5.1.3). Catalysed by dihydrofolate reductase: LPB404_05895.
* Folate => Tetrahydrofolate. Tetrahydrofolate + 2 NAD+ <=> Folate + 2 NADH + 2 H+ (R00937, EC 1.5.1.3). Catalysed by dihydrofolate reductase: LPB404_05895.
* Tetrahydrofolate <=> THF-L-glutamate. ATP + Tetrahydrofolate + L-Glutamate <=> ADP + Orthophosphate + THF-L-glutamate (R00942, EC 6.3.2.17). Catalysed by dihydrofolate synthase / folylpolyglutamate synthase: LPB404_00420, LPB404_01955.
* Folate => Tetrahydrofolate. Tetrahydrofolate + 2 NADP+ <=> Folate + 2 NADPH + 2 H+ (R00940, EC 1.5.1.3). Catalysed by dihydrofolate reductase: LPB404_05895.
* Dihydrofolate <=> Folate. Dihydrofolate + NADP+ <=> Folate + NADPH + H+ (R02236, EC 1.5.1.3). Catalysed by dihydrofolate reductase: LPB404_05895.
* 7,8-Dihydrobiopterin => Tetrahydrobiopterin. Tetrahydrobiopterin + NADP+ <=> 7,8-Dihydrobiopterin + NADPH + H+ (R11765, EC 1.5.1.3). Catalysed by dihydrofolate reductase: LPB404_05895.
* Chorismate => 4-Amino-4-deoxychorismate. Chorismate + L-Glutamine <=> 4-Amino-4-deoxychorismate + L-Glutamate (R01716, EC 2.6.1.85). Catalysed by para-aminobenzoate synthetase / 4-amino-4-deoxychorismate lyase: pabB (LPB404_08835).
* 4-Amino-4-deoxychorismate => 4-Aminobenzoate. 4-Amino-4-deoxychorismate <=> 4-Aminobenzoate + Pyruvate (R05553, EC 4.1.3.38). Catalysed by para-aminobenzoate synthetase / 4-amino-4-deoxychorismate lyase: pabB.
* THF-polyglutamate <=> THF-polyglutamate. ATP + THF-polyglutamate(n) + L-Glutamate <=> ADP + Orthophosphate + THF-polyglutamate(n+1) (R04241, EC 6.3.2.17). Catalysed by dihydrofolate synthase / folylpolyglutamate synthase: LPB404_00420, LPB404_01955.

[Compounds on the reference map, across all species]
GTP; Tetrahydrofolate; 5-Phospho-alpha-D-ribose 1-diphosphate; 4-Hydroxybenzoate; Chorismate; Glycolaldehyde; Dihydrobiopterin; Tetrahydrobiopterin; Dihydrofolate; Folate; 4-Aminobenzoate; Sepiapterin; Dihydropteroate; 5,6,7,8-Tetrahydromethanopterin; 6-(Hydroxymethyl)-7,8-dihydropterin; 2,5-Diamino-6-(5-phospho-D-ribosylamino)pyrimidin-4(3H)-one; Pyrimidodiazepine; 7,8-Dihydrobiopterin; THF-polyglutamate; 6-Pyruvoyltetrahydropterin; 6-Lactoyl-5,6,7,8-tetrahydropterin; 6-Hydroxymethyl-7,8-dihydropterin diphosphate; 7,8-Dihydroneopterin; 7,8-Dihydroneopterin 3'-triphosphate; Formamidopyrimidine nucleoside triphosphate; 2,5-Diaminopyrimidine nucleoside triphosphate; Molybdopterin; Dihydroneopterin phosphate; Neopterin; 7,8-Dihydromethanopterin; 2,5-Diamino-6-(5'-triphosphoryl-3',4'-trihydroxy-2'-oxopentyl)-amino-4-oxopyrimidine; Biopterin; THF-L-glutamate; 4-Amino-4-deoxychorismate; 4a-Hydroxytetrahydrobiopterin; 7-Cyano-7-carbaguanine; 7-Aminomethyl-7-carbaguanine; Molybdoenzyme molybdenum cofactor; Precursor Z; Tetrahydrosarcinapterin; Adenylated molybdopterin; Guanylyl molybdenum cofactor; 6-Carboxy-5,6,7,8-tetrahydropterin; 7-Carboxy-7-carbaguanine; L-threo-Tetrahydrobiopterin; 4-(beta-D-Ribofuranosyl)aniline 5'-phosphate; N-[(7,8-Dihydropterin-6-yl)methyl]-4-(beta-D-ribofuranosyl)aniline 5'-phosphate; 7,8-Dihydroneopterin 2'-phosphate; 7,8-Dihydroneopterin 2',3'-cyclic phosphate; 5,6,7,8-Tetrahydromonapterin; 7,8-Dihydromonapterin; 7,8-Dihydroxanthopterin; 7,8-Dihydromonapterin 3'-triphosphate; 4-(beta-D-Ribofuranosyl)phenol 5'-phosphate; (8S)-3',8-Cyclo-7,8-dihydroguanosine 5'-triphosphate; Cytidylyl molybdenum cofactor; Thio-molybdenum cofactor; 6-(1'-Hydroxy-2'-oxopropyl)-tetrahydropterin

[Related pathways]
* Purine metabolism; Benzoate degradation; Phenylalanine, tyrosine and tryptophan biosynthesis; One carbon pool by folate; Methane metabolism
